CTP biosynthesis via de novo pathway in Stagnimonas aquatica

Class: Pyrimidine metabolism. Proteins placed by automatic annotation (unreviewed entries).

Sub-pathway: UDP from UMP (UMPK route)
Step 1 of 1: UMP kinase (EC 2.7.4.22). Genes: pyrH (ED208_08475, A0A3N0VFD7)
  UMP + ATP = UDP + ADP [RHEA:24400]

Sub-pathway: CTP from UDP
Step 2 of 2: CTP synthase (glutamine hydrolyzing) (EC 6.3.4.2). Genes: pyrG (ED208_09200, A0A3N0VEN0)
  UTP + L-glutamine + ATP + H2O = CTP + L-glutamate + ADP + phosphate + 2 H(+) [RHEA:26426]
  UTP + NH4(+) + ATP = CTP + ADP + phosphate + 2 H(+) [RHEA:16597]
  L-glutamine + H2O = L-glutamate + NH4(+) [RHEA:15889]
